Pathway: beta-Lactam resistance - Ketogulonicigenium robustum
KEGG pathway kro01501
Organism: Ketogulonicigenium robustum (Prokaryotes > Bacteria > Alphaproteobacteria > Ketogulonicigenium)
Derived from the reference map by orthology, which does not show that the pathway is active here.
Class: Human Diseases > Drug resistance: antimicrobial

## Interactions and regulation (reference wiring, genes placed by orthology)
- beta-Lactam antibiotics inhibits mrdA, ftsI and the complex of acrB/acrD/mexF + acrA/yknX/BVG79_p1000064 [acrA] + tolC.
- beta-Lactam antibiotics indirectly activates oppA group (oppA, oppB, oppC, ddpF, oppD, oppF).
- oppA group indirectly activates nagZ.

## Genes
- nagZ (BVG79_00146): beta-N-acetylhexosaminidase [K01207; EC 3.2.1.52]
- nagZ (BVG79_01866): beta-N-acetylhexosaminidase [K01207; EC 3.2.1.52]
- oppA (BVG79_02117): oligopeptide transport system substrate-binding protein [K15580]
- oppA (BVG79_p1000080): peptide ABC transporter substrate-binding protein [K15580]
- oppB (BVG79_02118): alkaline phosphatase [K15581]
- oppB (BVG79_p1000076): glutathione ABC transporter [K15581]
- oppC (BVG79_02119): oligopeptide ABC transporter permease [K15582]
- oppC (BVG79_p1000077): binding-protein-dependent transport systems inner membrane component [K15582]
- ddpF (BVG79_02120): peptide/nickel transport system ATP-binding protein [K10823, K15583]
- oppD (BVG79_p1000078): oligopeptide/dipeptide ABC transporter, ATPase subunit [K15583]
- oppF (BVG79_p1000079): oligopeptide/dipeptide ABC transporter, ATP-binding protein [K10823]
- acrA (BVG79_00201): membrane fusion protein, multidrug efflux system [K03585]
- yknX (BVG79_01425): NolF secretion protein [K03585]
- BVG79_p1000064: membrane fusion protein, multidrug efflux system [K03585]
- acrB (BVG79_00200): aminoglycoside efflux pump [K18138]
- acrD (BVG79_01424): hydrophobic/amphiphilic exporter-1 [K18138]
- mexF (BVG79_p1000066): hydrophobic/amphiphilic exporter-1 (mainly G-bacteria), HAE1 family [K18138]
- tolC (BVG79_00196): Outer membrane efflux protein [K12340]
- mrdA (BVG79_00585): Peptidoglycan glycosyltransferase [K05515; EC 3.4.16.4]
- ftsI (BVG79_01581): cell division protein FtsI (penicillin-binding protein 3) [K03587; EC 3.4.16.4]
